MapMan bin: Photosynthesis > photophosphorylation > photosystem II > photosynthetic acclimation > regulatory phosphorylation > phosphatase (PPH1/TAP38)
Species: Fragaria vesca
Database: MapMan bin assignment (PLAZA 5.0)
Identifier: 1.1.1.5.1.3
Parent bin: Photosynthesis > photophosphorylation > photosystem II > photosynthetic acclimation > regulatory phosphorylation

Genes assigned to this bin (1):
- FvH4_7g32030
